L-leucine biosynthesis in Fluviicoccus keumensis

Class: Amino-acid biosynthesis. Proteins placed by automatic annotation (unreviewed entries).

Sub-pathway: L-leucine from 3-methyl-2-oxobutanoate
Step 1 of 4: 2-isopropylmalate synthase (EC 2.3.3.13). Genes: leuA (EV700_2861, A0A4Q7YHV4), leuA (EV700_2773, A0A4Q7YNH9)
  3-methyl-2-oxobutanoate + acetyl-CoA + H2O = (2S)-2-isopropylmalate + CoA + H(+) [RHEA:21524]
Step 2 of 4: 3-isopropylmalate dehydratase (EC 4.2.1.33). Genes: leuD (EV700_1255, A0A4Q7Z8Q5), leuC (EV700_1254, A0A4Q7ZAP7)
  (2R,3S)-3-isopropylmalate = (2S)-2-isopropylmalate [RHEA:32287]
Step 3 of 4: 3-isopropylmalate dehydrogenase (EC 1.1.1.85). Genes: leuB (EV700_1256, A0A4Q7Z9X8)
  (2R,3S)-3-isopropylmalate + NAD(+) = 4-methyl-2-oxopentanoate + CO2 + NADH [RHEA:32271]
Step 4 of 4: branched-chain-amino-acid transaminase (EC 2.6.1.42). Genes: ilvE (EV700_0218, A0A4Q7ZAU9)
  L-valine + 2-oxoglutarate = 3-methyl-2-oxobutanoate + L-glutamate [RHEA:24813]
  L-leucine + 2-oxoglutarate = 4-methyl-2-oxopentanoate + L-glutamate [RHEA:18321]
  L-isoleucine + 2-oxoglutarate = (S)-3-methyl-2-oxopentanoate + L-glutamate [RHEA:24801]
